Organism: Sipha flava. Proteins placed by automatic annotation (unreviewed entries).

Sub-pathway: pyridoxine 5'-phosphate from D-erythrose 4-phosphate
Step 3 of 5: phosphoserine transaminase (EC 2.6.1.52). Genes: LOC112682192 (A0A8B8FCJ4)
  4-(phosphooxy)-L-threonine + 2-oxoglutarate = (R)-3-hydroxy-2-oxo-4-phosphooxybutanoate + L-glutamate [RHEA:16573]
  O-phospho-L-serine + 2-oxoglutarate = 3-phosphooxypyruvate + L-glutamate [RHEA:14329]

Pathway: pyridoxine 5'-phosphate biosynthesis (cofactor biosynthesis) in Sipha flava.
